Tetrahydrofolate biosynthesis in Actinoplanes teichomyceticus

Class: Cofactor biosynthesis. Proteins placed by automatic annotation (unreviewed entries).

Sub-pathway: 2-amino-4-hydroxy-6-hydroxymethyl-7,8-dihydropteridine diphosphate from 7,8-dihydroneopterin triphosphate
Step 3 of 4: dihydroneopterin aldolase (EC 4.1.2.25). Genes: FHX34_1011113 (A0A561WQJ2)
  7,8-dihydroneopterin = 6-hydroxymethyl-7,8-dihydropterin + glycolaldehyde [RHEA:10540]
Step 4 of 4: 2-amino-4-hydroxy-6-hydroxymethyldihydropteridine diphosphokinase (EC 2.7.6.3). Genes: FHX34_1011112 (A0A561WQL5)
  6-hydroxymethyl-7,8-dihydropterin + ATP = (7,8-dihydropterin-6-yl)methyl diphosphate + AMP + H(+) [RHEA:11412]

Sub-pathway: 5,6,7,8-tetrahydrofolate from 7,8-dihydrofolate
Step 1 of 1: dihydrofolate reductase (EC 1.5.1.3). Genes: FHX34_101162 (A0A561WMV6)
  (6S)-5,6,7,8-tetrahydrofolate + NADP(+) = 7,8-dihydrofolate + NADPH + H(+) [RHEA:15009]

Not placed at a step:
Other members. Genes: FHX34_1021319 (A0A561WLM2)
